N(7)-methylguanine-tRNA biosynthesis in Aspergillus turcosus

Class: tRNA modification. Proteins placed by automatic annotation (unreviewed entries).

Member: uroporphyrinogen decarboxylase (EC 4.1.1.37). Genes: CFD26_101694 (A0A421CWZ6)
  uroporphyrinogen III + 4 H(+) = coproporphyrinogen III + 4 CO2 [RHEA:19865]
  uroporphyrinogen I + 4 H(+) = coproporphyrinogen I + 4 CO2 [RHEA:31239]
Member: tRNA (guanine(46)-N(7))-methyltransferase (EC 2.1.1.33). Genes: TRM8 (CFD26_107813, A0A3R7FXC8)
  guanosine(46) in tRNA + S-adenosyl-L-methionine = N(7)-methylguanosine(46) in tRNA + S-adenosyl-L-homocysteine [RHEA:42708]
